Arginine and proline metabolism - Streptomyces nigra
KEGG pathway snz00330
Organism: Streptomyces nigra (Prokaryotes > Bacteria > Actinomycetota > Streptomyces)
Projected from a reference pathway through KEGG orthologs, so not all of it need apply to this organism.
Only part of this genome's gene assignments is listed here.
Class: Metabolism > Amino acid metabolism

Proline metabolism (module M00972, complete in this genome):
Step 1: L-Ornithine <=> L-Glutamate 5-semialdehyde. L-Ornithine + 2-Oxoglutarate <=> L-Glutamate 5-semialdehyde + L-Glutamate (R00667, EC 2.6.1.13). Catalysed by ornithine--oxo-acid transaminase: rocD (DC008_04320), DC008_29690.
Step 2: L-Glutamate 5-semialdehyde <=> (S)-1-Pyrroline-5-carboxylate. L-Glutamate 5-semialdehyde <=> (S)-1-Pyrroline-5-carboxylate + H2O (R03314). Non-enzymatic.
Step 3: (S)-1-Pyrroline-5-carboxylate <=> L-Proline. L-Proline + NAD+ <=> (S)-1-Pyrroline-5-carboxylate + NADH + H+ (R01248, EC 1.5.1.2). Catalysed by pyrroline-5-carboxylate reductase: proC (DC008_19660). Alternatively: L-Proline + NADP+ <=> (S)-1-Pyrroline-5-carboxylate + NADPH + H+ (R01251, EC 1.5.1.2). Catalysed by pyrroline-5-carboxylate reductase: proC.
Step 4: L-Proline => (S)-1-Pyrroline-5-carboxylate. L-Proline + Quinone <=> (S)-1-Pyrroline-5-carboxylate + Hydroquinone (R01253, EC 1.5.5.2). Catalysed by proline dehydrogenase: DC008_24750.

Proline biosynthesis, glutamate => proline (module M00015, complete in this genome):
Step 1: L-Glutamate => L-Glutamyl 5-phosphate. ATP + L-Glutamate <=> ADP + L-Glutamyl 5-phosphate (R00239, EC 2.7.2.11). Catalysed by glutamate 5-kinase: DC008_11150.
Step 2: L-Glutamyl 5-phosphate => L-Glutamate 5-semialdehyde. L-Glutamate 5-semialdehyde + Orthophosphate + NADP+ <=> L-Glutamyl 5-phosphate + NADPH + H+ (R03313, EC 1.2.1.41). Catalysed by glutamate-5-semialdehyde dehydrogenase: DC008_11140.
Step 3: L-Glutamate 5-semialdehyde <=> (S)-1-Pyrroline-5-carboxylate. L-Glutamate 5-semialdehyde <=> (S)-1-Pyrroline-5-carboxylate + H2O (R03314). Non-enzymatic.
Step 4: (S)-1-Pyrroline-5-carboxylate <=> L-Proline. Reaction R01251 (proC), as in step 3 of module M00972.

Polyamine biosynthesis, arginine => agmatine => putrescine => spermidine (module M00133, partly present):
Step 1: L-Arginine => Agmatine. L-Arginine <=> Agmatine + CO2 (R00566, EC 4.1.1.19). Catalysed by arginine decarboxylase: DC008_32425.
Step 2: Agmatine => Putrescine. Reaction R01157.
Step 3: New starting compound: S-Adenosyl-L-methionine => S-Adenosylmethioninamine. Reaction R00178.
Step 4: S-Adenosylmethioninamine + Putrescine => Spermidine. S-Adenosylmethioninamine + Putrescine <=> 5'-Methylthioadenosine + Spermidine (R01920, EC 2.5.1.16). Catalysed by spermidine synthase: DC008_18550.

Further reactions:
N4-Acetylaminobutanal => 4-Acetamidobutanoate. N4-Acetylaminobutanal + NAD+ + H2O <=> 4-Acetamidobutanoate + NADH + H+ (R05050, EC 1.2.1.3). Catalysed by aldehyde dehydrogenase (NAD+): DC008_06630, DC008_09910, DC008_19310, DC008_21915.
L-Arginine <=> Guanidinoacetate. L-Arginine + Glycine <=> L-Ornithine + Guanidinoacetate (R00565, EC 2.1.4.1). Catalysed by glycine amidinotransferase: DC008_26680.
L-Glutamate 5-semialdehyde => L-Glutamate. L-Glutamate 5-semialdehyde + NADP+ + H2O <=> L-Glutamate + NADPH + H+ (R13148, EC 1.2.1.88). Catalysed by 1-pyrroline-5-carboxylate dehydrogenase: pruA (DC008_24755).
L-Arginine => L-Ornithine. L-Arginine + 2 H2O <=> L-Ornithine + CO2 + 2 Ammonia (R13308, EC 3.5.3.27). Catalysed by arginine dihydrolase: DC008_04315.
4-Guanidinobutanamide => 4-Guanidinobutanoate. 4-Guanidinobutanamide + H2O <=> 4-Guanidinobutanoate + Ammonia (R03180, EC 3.5.1.4). Catalysed by amidase: DC008_20315, DC008_30500, DC008_30845.
4-Aminobutanoate => 4-Guanidinobutanoate. L-Arginine + 4-Aminobutanoate <=> L-Ornithine + 4-Guanidinobutanoate (R01989, EC 2.1.4.1). Catalysed by glycine amidinotransferase: DC008_26680.
Agmatine => N-Carbamoylputrescine. Agmatine + H2O <=> N-Carbamoylputrescine + Ammonia (R01416, EC 3.5.3.12). Catalysed by agmatine deiminase: DC008_24800.
4-Aminobutyraldehyde => 4-Aminobutanoate. 4-Aminobutyraldehyde + NADP+ + H2O <=> 4-Aminobutanoate + NADPH + H+ (R01986, EC 1.2.1.3). Catalysed by aldehyde dehydrogenase (NAD+): DC008_06630, DC008_09910, DC008_19310, DC008_21915.
4-Aminobutyraldehyde => 4-Aminobutanoate. 4-Aminobutyraldehyde + NAD+ + H2O <=> 4-Aminobutanoate + NADH + H+ (R02549, EC 1.2.1.3). Catalysed by aldehyde dehydrogenase (NAD+): DC008_06630, DC008_09910, DC008_19310, DC008_21915.
Putrescine => N-Acetylputrescine. Acetyl-CoA + Putrescine <=> CoA + N-Acetylputrescine (R01154, EC 2.3.1.57). Catalysed by diamine N-acetyltransferase: DC008_15515.
Creatinine => N-Methylhydantoin. Creatinine + H2O <=> N-Methylhydantoin + Ammonia (R02922, EC 3.5.4.21). Catalysed by cytosine/creatinine deaminase: DC008_20615; cytosine/creatinine deaminase: DC008_19995.
L-Glutamate 5-semialdehyde => L-Glutamate. L-Glutamate 5-semialdehyde + NAD+ + H2O <=> L-Glutamate + NADH + H+ (R00245, EC 1.2.1.88). Catalysed by 1-pyrroline-5-carboxylate dehydrogenase: pruA.
(S)-1-Pyrroline-5-carboxylate => L-Glutamate. (S)-1-Pyrroline-5-carboxylate + NAD+ + 2 H2O <=> L-Glutamate + NADH + H+ (R00707, EC 1.2.1.88). Catalysed by 1-pyrroline-5-carboxylate dehydrogenase: pruA.
L-1-Pyrroline-3-hydroxy-5-carboxylate => Hydroxyproline. Hydroxyproline + NAD+ <=> L-1-Pyrroline-3-hydroxy-5-carboxylate + NADH + H+ (R03291, EC 1.5.1.2). Catalysed by pyrroline-5-carboxylate reductase: proC.
L-1-Pyrroline-3-hydroxy-5-carboxylate => Hydroxyproline. Hydroxyproline + NADP+ <=> L-1-Pyrroline-3-hydroxy-5-carboxylate + NADPH + H+ (R03293, EC 1.5.1.2). Catalysed by pyrroline-5-carboxylate reductase: proC.
L-4-Hydroxyglutamate semialdehyde => L-erythro-4-Hydroxyglutamate. L-erythro-4-Hydroxyglutamate + NADH + H+ <=> L-4-Hydroxyglutamate semialdehyde + NAD+ + H2O (R05051, EC 1.2.1.88). Catalysed by 1-pyrroline-5-carboxylate dehydrogenase: pruA.
L-erythro-4-Hydroxyglutamate => (4R)-4-Hydroxy-2-oxoglutarate. L-erythro-4-Hydroxyglutamate + 2-Oxoglutarate <=> (4R)-4-Hydroxy-2-oxoglutarate + L-Glutamate (R05052, EC 2.6.1.1). Catalysed by aspartate aminotransferase: DC008_20685.
L-1-Pyrroline-3-hydroxy-5-carboxylate => L-erythro-4-Hydroxyglutamate. L-1-Pyrroline-3-hydroxy-5-carboxylate + NAD+ + 2 H2O <=> L-erythro-4-Hydroxyglutamate + NADH + H+ (R04444, EC 1.2.1.88). Catalysed by 1-pyrroline-5-carboxylate dehydrogenase: pruA.
L-1-Pyrroline-3-hydroxy-5-carboxylate => L-erythro-4-Hydroxyglutamate. L-1-Pyrroline-3-hydroxy-5-carboxylate + NADP+ + 2 H2O <=> L-erythro-4-Hydroxyglutamate + NADPH + H+ (R04445, EC 1.2.1.88). Catalysed by 1-pyrroline-5-carboxylate dehydrogenase: pruA.
L-Proline <=> D-Proline (R01255, EC 5.1.1.4). Catalysed by proline racemase: DC008_29255.

Other genes on the map:
speB (DC008_12200): agmatinase [K25365; EC 3.5.3.7, 3.5.3.10]

Modules complete in this genome:
Proline biosynthesis, glutamate => proline (M00015)
Proline degradation, proline => glutamate (M00970)
Proline metabolism (M00972)
